Carbohydrate-Binding Module family CBM24

CAZy family.
Known Activities: α-1,3-glucan (mutan)-binding function demonstrated in two cases (PMID:10636904)
Note: Formerly known as X59 modules